Lipid metabolism > lipid degradation > fatty acid degradation > auxiliary degradation activities > dodecenoyl-CoA isomerase
Utricularia gibba, MapMan bin assignment (PLAZA 5.0)

Identifier: 5.7.3.5.1
Parent bin: Lipid metabolism > lipid degradation > fatty acid degradation > auxiliary degradation activities

Genes assigned to this bin (1):
- unitig_52.g17410
